One subsystem of EMBL GEMs Mesoplasma photuris ATCC 49581, a genome-scale metabolic model of Mesoplasma photuris ATCC 49581: 5 reactions.
The model file names no subsystems; reactions are grouped by the subsystem or pathway that their identifiers have in BiGG, VMH, KEGG or MetaCyc, so a group may be only a fragment of its pathway.

- 3 H+ + Malonyl-[acyl-carrier protein] + Myristoyl-ACP (n-C14:0ACP) + 2 NADPH -> Acyl carrier protein + CO2 + H2O + 2 NADP+ + Palmitoyl-ACP (n-C16:0ACP) in the cytosol. Fatty acid biosynthesis (n-C16:0), no gene assigned.
- 3 H+ + Malonyl-[acyl-carrier protein] + 2 NADPH + Palmitoyl-ACP (n-C16:0ACP) -> Acyl carrier protein + CO2 + H2O + 2 NADP+ + Octadecanoyl-ACP (n-C18:0ACP) in the cytosol. Fatty acid biosynthesis (n-C18:0), no gene assigned.
- 3 H+ + Malonyl-[acyl-carrier protein] + 2 NADPH + Octadecanoyl-ACP (n-C18:0ACP) -> Acyl carrier protein + CO2 + H2O + 2 NADP+ + Eicosanoyl-ACP (n-C20:0) in the cytosol. Fatty acid biosynthesis (n-C20:0), no gene assigned.
- 2 H+ + Malonyl-[acyl-carrier protein] + NADPH + Palmitoyl-ACP (n-C16:0ACP) -> Acyl carrier protein + CO2 + H2O + NADP+ + Cis-octadec-11-enoyl-[acyl-carrier protein] (n-C18:1) in the cytosol. Fatty acid biosynthesis (n-C18:1), no gene assigned.
- 2 H+ + Malonyl-[acyl-carrier protein] + Myristoyl-ACP (n-C14:0ACP) + NADPH -> Acyl carrier protein + CO2 + H2O + Cis-hexadec-9-enoyl-[acyl-carrier protein] (n-C16:1) + NADP+ in the cytosol. Fatty acid biosynthesis (n-C16:1), no gene assigned.

Subsystem: Fatty acid synthesis